Organism: Olea europaea

Inferred computationally, by protein orthology, from the curated rice pathway; names of forms and residue numbers follow that pathway's proteins.

Steps:

Step 1: trans->(E)-beta-caryophyllene+diphosphate
FAPP → PPi + (E)-beta-caryophyllene
Compartment: plastid stroma
Catalyst: OE9A108715, carbon-oxygen lyase activity, acting on phosphates (EC 4.2.3)
Where:
  FAPP = 2-trans,6-trans-farnesyl diphosphate(3-)
  (E)-beta-caryophyllene = (-)-beta-caryophyllene

Genes (1): OE9A108715

These steps make up the pathway: Oleoresin sesquiterpene volatiles biosynthesis
Plant Reactome R-OEU-1119328; GO: sesquiterpene biosynthetic process (GO:0051762)

Part of: Secondary metabolism